A KEGG organism pathway
Organism: Kaistella daneshvariae (Prokaryotes > Bacteria > Bacteroidota > Kaistella)
Derived from the reference map by orthology, which does not show that the pathway is active here.
Only part of this genome's gene assignments is listed here.

[Reaction sequence 1 (genes listed for only part of it)]
1) Chorismate <=> Isochorismate (R01717, EC 5.4.4.2). Catalysed by isochorismate synthase: EIB71_07615.
2) Isochorismate => 2-Succinyl-5-enolpyruvyl-6-hydroxy-3-cyclohexene-1-carboxylate. Isochorismate + 2-Oxoglutarate <=> 2-Succinyl-5-enolpyruvyl-6-hydroxy-3-cyclohexene-1-carboxylate + CO2 (R08165, EC 2.2.1.9). Catalysed by 2-succinyl-5-enolpyruvyl-6-hydroxy-3-cyclohexene-1-carboxylate synthase: menD (EIB71_04040).
3) 2-Succinyl-5-enolpyruvyl-6-hydroxy-3-cyclohexene-1-carboxylate => (1R,6R)-6-Hydroxy-2-succinylcyclohexa-2,4-diene-1-carboxylate. Reaction R08166.
4) (1R,6R)-6-Hydroxy-2-succinylcyclohexa-2,4-diene-1-carboxylate => 2-Succinylbenzoate. 2-Succinylbenzoate + H2O <=> (1R,6R)-6-Hydroxy-2-succinylcyclohexa-2,4-diene-1-carboxylate (R04031, EC 4.2.1.113). Catalysed by o-succinylbenzoate synthase: menC (EIB71_02150).
5) 2-Succinylbenzoate => 2-Succinylbenzoyl-CoA. ATP + 2-Succinylbenzoate + CoA <=> AMP + Diphosphate + 2-Succinylbenzoyl-CoA (R04030, EC 6.2.1.26). Catalysed by o-succinylbenzoate---CoA ligase: EIB71_05880.
6) 2-Succinylbenzoyl-CoA <=> 1,4-Dihydroxy-2-naphthoyl-CoA. 2-Succinylbenzoyl-CoA <=> 1,4-Dihydroxy-2-naphthoyl-CoA + H2O (R07263, EC 4.1.3.36). Catalysed by naphthoate synthase: EIB71_09835.
7) 1,4-Dihydroxy-2-naphthoyl-CoA => 1,4-Dihydroxy-2-naphthoate. 1,4-Dihydroxy-2-naphthoyl-CoA + H2O <=> 1,4-Dihydroxy-2-naphthoate + CoA (R07262, EC 3.1.2.28). Catalysed by 1,4-dihydroxy-2-naphthoyl-CoA hydrolase: EIB71_07610.
8) 1,4-Dihydroxy-2-naphthoate + all-trans-Polyprenyl diphosphate => Demethylmenaquinol. all-trans-Polyprenyl diphosphate + 1,4-Dihydroxy-2-naphthoate <=> Demethylmenaquinol + Diphosphate + CO2 (R10757, EC 2.5.1.74). Catalysed by 1,4-dihydroxy-2-naphthoate polyprenyltransferase: menA (EIB71_09840).
9) Demethylmenaquinol => Menaquinol. Demethylmenaquinol + S-Adenosyl-L-methionine <=> Menaquinol + S-Adenosyl-L-homocysteine (R09736, EC 2.1.1.163). Catalysed by demethylmenaquinone methyltransferase / 2-methoxy-6-polyprenyl-1,4-benzoquinol methylase: ubiE (EIB71_01265).

[Further reactions]
2-Methoxy-6-all-trans-polyprenyl-1,4-benzoquinol => 5-Methoxy-2-methyl-3-(all-trans-polyprenyl)benzene-1,4-diol. S-Adenosyl-L-methionine + 2-Methoxy-6-all-trans-polyprenyl-1,4-benzoquinol <=> S-Adenosyl-L-homocysteine + 5-Methoxy-2-methyl-3-(all-trans-polyprenyl)benzene-1,4-diol (R09737, EC 2.1.1.201). Catalysed by demethylmenaquinone methyltransferase / 2-methoxy-6-polyprenyl-1,4-benzoquinol methylase: ubiE.
3-(4-Hydroxyphenyl)pyruvate => Homogentisate. 3-(4-Hydroxyphenyl)pyruvate + Oxygen <=> Homogentisate + CO2 (R02521, EC 1.13.11.27). Catalysed by 4-hydroxyphenylpyruvate dioxygenase: hppD (EIB71_01630).
2-Polyprenyl-6-methoxy-1,4-benzoquinone + S-Adenosyl-L-methionine <=> 2-Polyprenyl-3-methyl-6-methoxy-1,4-benzoquinone + S-Adenosyl-L-homocysteine (R08774). Catalysed by demethylmenaquinone methyltransferase / 2-methoxy-6-polyprenyl-1,4-benzoquinol methylase: ubiE.

The pathway described above: Ubiquinone and other terpenoid-quinone biosynthesis - Kaistella daneshvariae
KEGG pathway kda00130
Class: Metabolism > Metabolism of cofactors and vitamins
